Lipoprotein biosynthesis (N-acyl transfer) in Marinobacterium iners DSM 11526

Class: Protein modification. Proteins placed by automatic annotation (unreviewed entries).

Member: apolipoprotein N-acyltransferase (EC 2.3.1.269). Genes: lnt (SAMN02745729_10980, A0A1H4EVF1)
  N-terminal S-1,2-diacyl-sn-glyceryl-L-cysteinyl-[lipoprotein] + a glycerophospholipid = N-acyl-S-1,2-diacyl-sn-glyceryl-L-cysteinyl-[lipoprotein] + a 2-acyl-sn-glycero-3-phospholipid + H(+) [RHEA:48228]
